D-erythroascorbate biosynthesis in Gomphillus americanus

Class: Cofactor biosynthesis. Proteins placed by automatic annotation (unreviewed entries).

Sub-pathway: dehydro-D-arabinono-1,4-lactone from D-arabinose
Step 2 of 2: D-arabinono-1,4-lactone oxidase (EC 1.1.3.37). Genes: GOMPHAMPRED_005031 (A0A8H3EHB9)
  D-arabinono-1,4-lactone + O2 = dehydro-D-arabinono-1,4-lactone + H2O2 + H(+) [RHEA:23756]
